Ciclev10022244m.g targets (part 2 of 2)
Citrus clementina, PlantRegMap

Method: promoter scan with the factor's binding motif, no further support

Genes with the motif in their promoter, continued:
Ciclev10033674m.g, Ciclev10017890m.g, Ciclev10018264m.g, Ciclev10008278m.g, Ciclev10023066m.g, Ciclev10031891m.g, Ciclev10018300m.g, Ciclev10009310m.g, Ciclev10033539m.g, Ciclev10021008m.g, Ciclev10000617m.g, Ciclev10024839m.g, Ciclev10003030m.g, Ciclev10007864m.g, Ciclev10022218m.g, Ciclev10000289m.g, Ciclev10030667m.g, Ciclev10006642m.g, Ciclev10029379m.g, Ciclev10013576m.g, Ciclev10000085m.g, Ciclev10000276m.g, Ciclev10032308m.g, Ciclev10011108m.g, Ciclev10033072m.g,
Ciclev10028796m.g, Ciclev10001438m.g, Ciclev10016941m.g, Ciclev10011190m.g, Ciclev10027326m.g, Ciclev10004200m.g, Ciclev10021570m.g, Ciclev10018258m.g, Ciclev10021713m.g, Ciclev10010101m.g, Ciclev10023792m.g, Ciclev10010540m.g, Ciclev10005000m.g, Ciclev10012835m.g, Ciclev10030945m.g, Ciclev10020074m.g, Ciclev10025991m.g, Ciclev10010674m.g, Ciclev10023343m.g, Ciclev10008813m.g, Ciclev10015510m.g, Ciclev10025057m.g, Ciclev10019325m.g, Ciclev10003225m.g, Ciclev10019555m.g,
Ciclev10010746m.g, Ciclev10010215m.g, Ciclev10017282m.g, Ciclev10004395m.g, Ciclev10022057m.g, Ciclev10026942m.g, Ciclev10029838m.g, Ciclev10013335m.g, Ciclev10024579m.g, Ciclev10006088m.g, Ciclev10028453m.g, Ciclev10022536m.g, Ciclev10006621m.g, Ciclev10028419m.g, Ciclev10027342m.g, Ciclev10014997m.g, Ciclev10010222m.g, Ciclev10017708m.g, Ciclev10015629m.g, Ciclev10001613m.g, Ciclev10021843m.g, Ciclev10000770m.g, Ciclev10005105m.g, Ciclev10010281m.g, Ciclev10016274m.g,
Ciclev10028912m.g, Ciclev10023272m.g, Ciclev10024227m.g, Ciclev10032745m.g, Ciclev10007316m.g, Ciclev10029994m.g, Ciclev10010015m.g, Ciclev10008369m.g, Ciclev10026849m.g, Ciclev10013649m.g, Ciclev10026994m.g, Ciclev10008061m.g, Ciclev10025018m.g, Ciclev10029999m.g, Ciclev10022626m.g, Ciclev10004798m.g, Ciclev10015543m.g, Ciclev10016895m.g, Ciclev10001388m.g, Ciclev10004942m.g, Ciclev10013323m.g, Ciclev10029663m.g, Ciclev10010485m.g, Ciclev10032637m.g, Ciclev10009288m.g,
Ciclev10018233m.g, Ciclev10031586m.g, Ciclev10008209m.g, Ciclev10005587m.g, Ciclev10021043m.g, Ciclev10028134m.g, Ciclev10023278m.g, Ciclev10006545m.g, Ciclev10003846m.g, Ciclev10021425m.g, Ciclev10024157m.g, Ciclev10020852m.g, Ciclev10013617m.g, Ciclev10018318m.g, Ciclev10032828m.g, Ciclev10018117m.g, Ciclev10020400m.g, Ciclev10033565m.g, Ciclev10007902m.g, Ciclev10007350m.g, Ciclev10021287m.g, Ciclev10019154m.g, Ciclev10018931m.g, Ciclev10018622m.g, Ciclev10018430m.g,
Ciclev10001859m.g, Ciclev10000250m.g, Ciclev10017847m.g, Ciclev10010307m.g, Ciclev10023978m.g, Ciclev10018715m.g, Ciclev10014605m.g, Ciclev10031122m.g, Ciclev10018944m.g, Ciclev10026925m.g, Ciclev10006038m.g, Ciclev10016907m.g, Ciclev10013829m.g, Ciclev10003112m.g, Ciclev10022118m.g, Ciclev10008943m.g, Ciclev10015115m.g, Ciclev10020600m.g, Ciclev10024976m.g, Ciclev10015465m.g, Ciclev10008121m.g, Ciclev10020542m.g, Ciclev10009329m.g, Ciclev10021162m.g, Ciclev10008951m.g,
Ciclev10021220m.g, Ciclev10025114m.g, Ciclev10021006m.g, Ciclev10000659m.g, Ciclev10008994m.g, Ciclev10017822m.g, Ciclev10025268m.g, Ciclev10003379m.g, Ciclev10030581m.g, Ciclev10023536m.g, Ciclev10016574m.g, Ciclev10027186m.g, Ciclev10011995m.g, Ciclev10018538m.g, Ciclev10010564m.g, Ciclev10024273m.g, Ciclev10018365m.g, Ciclev10016261m.g, Ciclev10016092m.g, Ciclev10004064m.g, Ciclev10011731m.g, Ciclev10024487m.g, Ciclev10025311m.g, Ciclev10010193m.g, Ciclev10004433m.g,
Ciclev10022867m.g, Ciclev10023499m.g, Ciclev10011020m.g, Ciclev10015574m.g, Ciclev10031076m.g, Ciclev10023475m.g, Ciclev10003530m.g, Ciclev10024766m.g, Ciclev10014450m.g, Ciclev10018708m.g, Ciclev10020218m.g, Ciclev10007536m.g, Ciclev10013944m.g, Ciclev10024935m.g, Ciclev10033310m.g, Ciclev10026163m.g, Ciclev10022624m.g, Ciclev10032245m.g, Ciclev10001336m.g, Ciclev10015233m.g, Ciclev10015489m.g, Ciclev10019462m.g, Ciclev10023610m.g, Ciclev10010412m.g, Ciclev10018002m.g,
Ciclev10004052m.g, Ciclev10007295m.g, Ciclev10001407m.g, Ciclev10007621m.g, Ciclev10029040m.g, Ciclev10008576m.g, Ciclev10025792m.g, Ciclev10013300m.g, Ciclev10023060m.g, Ciclev10030877m.g, Ciclev10030726m.g, Ciclev10002992m.g, Ciclev10020988m.g, Ciclev10002059m.g, Ciclev10013594m.g, Ciclev10014880m.g, Ciclev10015005m.g, Ciclev10010139m.g, Ciclev10008260m.g, Ciclev10021732m.g, Ciclev10018938m.g, Ciclev10028941m.g, Ciclev10016586m.g, Ciclev10022731m.g, Ciclev10032065m.g,
Ciclev10004968m.g, Ciclev10000069m.g, Ciclev10009866m.g, Ciclev10003996m.g, Ciclev10002505m.g, Ciclev10033731m.g, Ciclev10033726m.g, Ciclev10006513m.g, Ciclev10017076m.g, Ciclev10006718m.g, Ciclev10010009m.g, Ciclev10010409m.g, Ciclev10028683m.g, Ciclev10007548m.g, Ciclev10004740m.g, Ciclev10007291m.g, Ciclev10017994m.g, Ciclev10009152m.g, Ciclev10001005m.g, Ciclev10019067m.g, Ciclev10032946m.g, Ciclev10017513m.g, Ciclev10024825m.g, Ciclev10006893m.g, Ciclev10005568m.g,
Ciclev10016358m.g, Ciclev10024581m.g, Ciclev10024796m.g, Ciclev10004041m.g, Ciclev10020743m.g, Ciclev10024676m.g, Ciclev10020878m.g, Ciclev10004597m.g, Ciclev10026933m.g, Ciclev10000221m.g, Ciclev10023282m.g, Ciclev10033728m.g, Ciclev10023303m.g, Ciclev10011335m.g, Ciclev10029815m.g, Ciclev10031309m.g, Ciclev10004634m.g, Ciclev10000185m.g, Ciclev10028658m.g, Ciclev10006721m.g, Ciclev10033868m.g, Ciclev10011066m.g, Ciclev10025347m.g, Ciclev10023902m.g, Ciclev10006606m.g,
Ciclev10019950m.g, Ciclev10031113m.g, Ciclev10023701m.g, Ciclev10025254m.g, Ciclev10006291m.g, Ciclev10024255m.g, Ciclev10011356m.g, Ciclev10013512m.g, Ciclev10028752m.g, Ciclev10028501m.g, Ciclev10033974m.g, Ciclev10001495m.g, Ciclev10023400m.g, Ciclev10013364m.g, Ciclev10029511m.g, Ciclev10006210m.g, Ciclev10029205m.g, Ciclev10032836m.g, Ciclev10000028m.g, Ciclev10003017m.g, Ciclev10011094m.g, Ciclev10021834m.g, Ciclev10014703m.g, Ciclev10018574m.g, Ciclev10031320m.g,
Ciclev10030453m.g, Ciclev10019364m.g, Ciclev10033902m.g, Ciclev10024531m.g, Ciclev10029147m.g, Ciclev10006525m.g, Ciclev10003350m.g, Ciclev10001847m.g, Ciclev10022410m.g, Ciclev10019740m.g, Ciclev10016277m.g, Ciclev10010918m.g, Ciclev10026672m.g, Ciclev10003968m.g, Ciclev10016536m.g, Ciclev10030370m.g, Ciclev10003726m.g, Ciclev10032172m.g, Ciclev10003096m.g, Ciclev10006063m.g, Ciclev10025103m.g, Ciclev10031618m.g, Ciclev10013138m.g, Ciclev10014001m.g, Ciclev10033444m.g,
Ciclev10017969m.g, Ciclev10004003m.g, Ciclev10024399m.g, Ciclev10007243m.g, Ciclev10003702m.g, Ciclev10003259m.g, Ciclev10026534m.g, Ciclev10006524m.g, Ciclev10014720m.g, Ciclev10027060m.g, Ciclev10007892m.g, Ciclev10024437m.g, Ciclev10030142m.g, Ciclev10008735m.g, Ciclev10010934m.g, Ciclev10018023m.g, Ciclev10027190m.g, Ciclev10016247m.g, Ciclev10006755m.g, Ciclev10026334m.g, Ciclev10027557m.g, Ciclev10028346m.g, Ciclev10011799m.g, Ciclev10003339m.g, Ciclev10028055m.g,
Ciclev10014503m.g, Ciclev10010144m.g, Ciclev10033243m.g, Ciclev10007030m.g, Ciclev10026781m.g, Ciclev10008768m.g, Ciclev10028213m.g, Ciclev10022819m.g, Ciclev10032391m.g, Ciclev10023537m.g, Ciclev10032531m.g, Ciclev10004876m.g, Ciclev10016863m.g, Ciclev10015043m.g, Ciclev10007699m.g, Ciclev10027871m.g, Ciclev10002938m.g, Ciclev10008136m.g, Ciclev10023289m.g, Ciclev10007989m.g, Ciclev10028120m.g, Ciclev10009401m.g, Ciclev10030535m.g, Ciclev10019809m.g, Ciclev10004604m.g,
Ciclev10019304m.g, Ciclev10022039m.g, Ciclev10026393m.g, Ciclev10032915m.g, Ciclev10012094m.g, Ciclev10029135m.g, Ciclev10012623m.g, Ciclev10002360m.g, Ciclev10007362m.g, Ciclev10009709m.g, Ciclev10031737m.g, Ciclev10029499m.g, Ciclev10000125m.g, Ciclev10011725m.g, Ciclev10030748m.g, Ciclev10000312m.g, Ciclev10031975m.g, Ciclev10024099m.g, Ciclev10028276m.g, Ciclev10022000m.g, Ciclev10028612m.g, Ciclev10008715m.g, Ciclev10019231m.g, Ciclev10009035m.g, Ciclev10025214m.g,
Ciclev10015606m.g, Ciclev10015947m.g, Ciclev10008450m.g, Ciclev10030432m.g, Ciclev10024822m.g, Ciclev10006257m.g, Ciclev10030465m.g, Ciclev10011285m.g, Ciclev10000844m.g, Ciclev10012269m.g, Ciclev10031591m.g, Ciclev10017221m.g, Ciclev10032895m.g, Ciclev10002036m.g, Ciclev10003840m.g, Ciclev10017565m.g, Ciclev10012618m.g, Ciclev10033652m.g, Ciclev10010301m.g, Ciclev10033813m.g, Ciclev10014171m.g, Ciclev10013991m.g, Ciclev10000612m.g, Ciclev10006648m.g, Ciclev10013848m.g,
Ciclev10006879m.g, Ciclev10025134m.g, Ciclev10030554m.g, Ciclev10011133m.g, Ciclev10027501m.g, Ciclev10033896m.g, Ciclev10000508m.g, Ciclev10011287m.g, Ciclev10022924m.g, Ciclev10026391m.g, Ciclev10001264m.g, Ciclev10008765m.g, Ciclev10021501m.g, Ciclev10028448m.g, Ciclev10010459m.g, Ciclev10007034m.g, Ciclev10030728m.g, Ciclev10032130m.g, Ciclev10008969m.g, Ciclev10006054m.g, Ciclev10033156m.g, Ciclev10020631m.g, Ciclev10004118m.g, Ciclev10032716m.g, Ciclev10033809m.g,
Ciclev10000175m.g, Ciclev10012971m.g, Ciclev10016755m.g, Ciclev10023001m.g, Ciclev10008149m.g, Ciclev10021605m.g, Ciclev10028039m.g, Ciclev10010214m.g, Ciclev10013849m.g, Ciclev10011055m.g, Ciclev10015841m.g, Ciclev10012388m.g, Ciclev10011084m.g, Ciclev10000921m.g, Ciclev10024688m.g, Ciclev10017593m.g, Ciclev10000102m.g, Ciclev10004340m.g, Ciclev10022120m.g, Ciclev10029584m.g, Ciclev10012757m.g, Ciclev10004610m.g, Ciclev10000407m.g, Ciclev10026218m.g, Ciclev10000577m.g,
Ciclev10008605m.g, Ciclev10000421m.g, Ciclev10002735m.g, Ciclev10031521m.g, Ciclev10027601m.g, Ciclev10027479m.g, Ciclev10001445m.g, Ciclev10015897m.g, Ciclev10026199m.g, Ciclev10027715m.g, Ciclev10013782m.g, Ciclev10007855m.g, Ciclev10023160m.g, Ciclev10001482m.g, Ciclev10024290m.g, Ciclev10018016m.g, Ciclev10024502m.g, Ciclev10003404m.g, Ciclev10014079m.g, Ciclev10022720m.g, Ciclev10017148m.g, Ciclev10018200m.g, Ciclev10027445m.g, Ciclev10019831m.g, Ciclev10020251m.g,
Ciclev10007883m.g, Ciclev10031282m.g, Ciclev10001558m.g, Ciclev10008001m.g, Ciclev10008116m.g, Ciclev10033454m.g, Ciclev10004329m.g, Ciclev10013125m.g, Ciclev10000685m.g, Ciclev10031004m.g, Ciclev10033475m.g, Ciclev10024947m.g, Ciclev10021733m.g, Ciclev10004621m.g, Ciclev10026850m.g, Ciclev10022297m.g, Ciclev10030324m.g, Ciclev10010131m.g, Ciclev10001979m.g, Ciclev10002089m.g, Ciclev10027232m.g, Ciclev10010910m.g, Ciclev10014958m.g, Ciclev10027791m.g, Ciclev10026841m.g,
Ciclev10010813m.g, Ciclev10018178m.g, Ciclev10011241m.g, Ciclev10007430m.g, Ciclev10029471m.g, Ciclev10003616m.g, Ciclev10005073m.g, Ciclev10004169m.g, Ciclev10016441m.g, Ciclev10030411m.g, Ciclev10007356m.g, Ciclev10000140m.g, Ciclev10018257m.g, Ciclev10000103m.g, Ciclev10009900m.g, Ciclev10033497m.g, Ciclev10009484m.g, Ciclev10022902m.g, Ciclev10029922m.g, Ciclev10023743m.g, Ciclev10020375m.g, Ciclev10007682m.g, Ciclev10030700m.g, Ciclev10007261m.g, Ciclev10006816m.g,
Ciclev10029214m.g, Ciclev10022789m.g, Ciclev10030990m.g, Ciclev10017119m.g, Ciclev10000809m.g, Ciclev10010617m.g, Ciclev10006552m.g, Ciclev10010810m.g, Ciclev10024501m.g, Ciclev10031573m.g, Ciclev10028756m.g, Ciclev10018352m.g, Ciclev10026826m.g, Ciclev10013509m.g, Ciclev10017875m.g, Ciclev10008778m.g, Ciclev10014669m.g, Ciclev10021681m.g, Ciclev10014221m.g, Ciclev10033635m.g, Ciclev10033627m.g, Ciclev10002084m.g, Ciclev10024030m.g, Ciclev10023365m.g, Ciclev10028094m.g,
Ciclev10023843m.g, Ciclev10001250m.g, Ciclev10000799m.g, Ciclev10016066m.g, Ciclev10024589m.g, Ciclev10000932m.g, Ciclev10031727m.g, Ciclev10028678m.g, Ciclev10025862m.g, Ciclev10027565m.g, Ciclev10011809m.g, Ciclev10007745m.g, Ciclev10025865m.g, Ciclev10027776m.g, Ciclev10002042m.g, Ciclev10030288m.g, Ciclev10028503m.g, Ciclev10000748m.g, Ciclev10026298m.g, Ciclev10018465m.g, Ciclev10021960m.g, Ciclev10007467m.g, Ciclev10026376m.g, Ciclev10011472m.g, Ciclev10003505m.g,
Ciclev10008126m.g, Ciclev10019541m.g, Ciclev10017998m.g, Ciclev10024270m.g, Ciclev10033806m.g, Ciclev10025167m.g, Ciclev10032703m.g, Ciclev10002351m.g, Ciclev10010314m.g, Ciclev10008353m.g, Ciclev10030173m.g, Ciclev10026365m.g, Ciclev10010053m.g, Ciclev10024320m.g, Ciclev10033839m.g, Ciclev10027177m.g, Ciclev10031881m.g, Ciclev10015049m.g, Ciclev10007237m.g, Ciclev10011475m.g, Ciclev10010261m.g, Ciclev10013477m.g, Ciclev10004856m.g, Ciclev10033713m.g, Ciclev10030358m.g,
Ciclev10029299m.g, Ciclev10005943m.g, Ciclev10020110m.g, Ciclev10028824m.g, Ciclev10010493m.g, Ciclev10028234m.g, Ciclev10002760m.g, Ciclev10031756m.g, Ciclev10026335m.g, Ciclev10010635m.g, Ciclev10010057m.g, Ciclev10017325m.g, Ciclev10033695m.g, Ciclev10002523m.g, Ciclev10009680m.g, Ciclev10028177m.g, Ciclev10008490m.g, Ciclev10017493m.g, Ciclev10010642m.g, Ciclev10013979m.g, Ciclev10023597m.g, Ciclev10006891m.g, Ciclev10023252m.g, Ciclev10000865m.g, Ciclev10027603m.g,
Ciclev10027315m.g, Ciclev10027755m.g, Ciclev10028513m.g, Ciclev10003810m.g, Ciclev10011486m.g, Ciclev10023696m.g, Ciclev10006402m.g, Ciclev10000940m.g, Ciclev10002816m.g, Ciclev10010527m.g, Ciclev10028078m.g, Ciclev10000876m.g, Ciclev10004603m.g, Ciclev10009166m.g, Ciclev10023623m.g, Ciclev10024433m.g, Ciclev10001737m.g, Ciclev10001476m.g, Ciclev10011440m.g, Ciclev10033823m.g, Ciclev10032507m.g, Ciclev10018477m.g, Ciclev10012810m.g, Ciclev10015093m.g, Ciclev10001042m.g,
Ciclev10003449m.g, Ciclev10017190m.g, Ciclev10013870m.g, Ciclev10028551m.g, Ciclev10006356m.g, Ciclev10024543m.g, Ciclev10027839m.g, Ciclev10023878m.g, Ciclev10003174m.g, Ciclev10026799m.g, Ciclev10011233m.g, Ciclev10018581m.g, Ciclev10009421m.g, Ciclev10011452m.g, Ciclev10006478m.g, Ciclev10020402m.g, Ciclev10018525m.g, Ciclev10023596m.g, Ciclev10021946m.g, Ciclev10023689m.g, Ciclev10004152m.g, Ciclev10027019m.g, Ciclev10019237m.g, Ciclev10009955m.g, Ciclev10001630m.g,
Ciclev10012320m.g, Ciclev10006472m.g, Ciclev10008384m.g, Ciclev10006959m.g, Ciclev10016385m.g, Ciclev10018941m.g, Ciclev10025251m.g, Ciclev10010106m.g, Ciclev10023444m.g, Ciclev10029520m.g, Ciclev10024298m.g, Ciclev10008084m.g, Ciclev10029713m.g, Ciclev10030813m.g, Ciclev10010150m.g, Ciclev10028002m.g, Ciclev10008200m.g, Ciclev10000934m.g, Ciclev10008185m.g, Ciclev10002542m.g, Ciclev10012547m.g, Ciclev10003292m.g, Ciclev10026074m.g, Ciclev10003115m.g, Ciclev10012716m.g,
Ciclev10029241m.g, Ciclev10021856m.g, Ciclev10026291m.g, Ciclev10017351m.g, Ciclev10022762m.g, Ciclev10003088m.g, Ciclev10021146m.g, Ciclev10014176m.g, Ciclev10026140m.g, Ciclev10007765m.g, Ciclev10020819m.g, Ciclev10031988m.g, Ciclev10000813m.g, Ciclev10014033m.g, Ciclev10002747m.g, Ciclev10009986m.g, Ciclev10015580m.g, Ciclev10033818m.g, Ciclev10006490m.g, Ciclev10014350m.g, Ciclev10031307m.g, Ciclev10033956m.g, Ciclev10021364m.g, Ciclev10012695m.g, Ciclev10026005m.g,
Ciclev10015079m.g, Ciclev10028571m.g, Ciclev10021118m.g, Ciclev10026997m.g, Ciclev10018876m.g, Ciclev10003978m.g, Ciclev10017929m.g, Ciclev10010155m.g, Ciclev10030686m.g, Ciclev10014999m.g, Ciclev10031531m.g, Ciclev10003643m.g, Ciclev10031969m.g, Ciclev10019991m.g, Ciclev10019296m.g, Ciclev10015675m.g, Ciclev10013256m.g, Ciclev10019677m.g, Ciclev10004300m.g, Ciclev10011323m.g, Ciclev10007067m.g, Ciclev10027269m.g, Ciclev10028481m.g, Ciclev10013251m.g, Ciclev10004821m.g,
Ciclev10018137m.g, Ciclev10018677m.g, Ciclev10019321m.g, Ciclev10005435m.g, Ciclev10000645m.g, Ciclev10020581m.g, Ciclev10007465m.g, Ciclev10004996m.g, Ciclev10009036m.g, Ciclev10000723m.g, Ciclev10004429m.g, Ciclev10006137m.g, Ciclev10005941m.g, Ciclev10023954m.g, Ciclev10002874m.g, Ciclev10017320m.g, Ciclev10010547m.g, Ciclev10018033m.g, Ciclev10019565m.g, Ciclev10017466m.g, Ciclev10000889m.g, Ciclev10006856m.g, Ciclev10021454m.g, Ciclev10019826m.g, Ciclev10008398m.g,
Ciclev10002141m.g, Ciclev10006393m.g, Ciclev10012794m.g, Ciclev10010239m.g, Ciclev10006764m.g, Ciclev10009899m.g, Ciclev10015253m.g, Ciclev10027268m.g, Ciclev10026114m.g, Ciclev10018000m.g, Ciclev10004144m.g, Ciclev10003917m.g, Ciclev10030356m.g, Ciclev10024937m.g, Ciclev10023497m.g, Ciclev10018007m.g, Ciclev10006670m.g, Ciclev10012160m.g, Ciclev10010559m.g, Ciclev10001606m.g, Ciclev10008422m.g, Ciclev10002538m.g, Ciclev10033520m.g, Ciclev10018371m.g, Ciclev10030108m.g,
Ciclev10004552m.g, Ciclev10009082m.g, Ciclev10012479m.g, Ciclev10000949m.g, Ciclev10002850m.g, Ciclev10030914m.g, Ciclev10000704m.g, Ciclev10013687m.g, Ciclev10025047m.g, Ciclev10033314m.g, Ciclev10027835m.g, Ciclev10013579m.g, Ciclev10002473m.g, Ciclev10019518m.g, Ciclev10030132m.g, Ciclev10018222m.g, Ciclev10028818m.g, Ciclev10010026m.g, Ciclev10017285m.g, Ciclev10018210m.g, Ciclev10022220m.g, Ciclev10019437m.g, Ciclev10002005m.g, Ciclev10001478m.g, Ciclev10016609m.g,
Ciclev10012865m.g, Ciclev10014127m.g, Ciclev10029094m.g, Ciclev10001374m.g, Ciclev10021418m.g, Ciclev10015031m.g, Ciclev10026439m.g, Ciclev10025787m.g, Ciclev10004302m.g, Ciclev10005096m.g, Ciclev10003297m.g, Ciclev10019470m.g, Ciclev10018590m.g, Ciclev10024122m.g, Ciclev10001395m.g, Ciclev10030655m.g, Ciclev10004776m.g, Ciclev10030744m.g, Ciclev10025152m.g, Ciclev10017045m.g, Ciclev10016840m.g, Ciclev10010709m.g, Ciclev10015876m.g, Ciclev10025979m.g, Ciclev10008310m.g,
Ciclev10027178m.g, Ciclev10032655m.g, Ciclev10030407m.g, Ciclev10031099m.g, Ciclev10027680m.g, Ciclev10023876m.g, Ciclev10029386m.g, Ciclev10027319m.g, Ciclev10033943m.g, Ciclev10007507m.g, Ciclev10028303m.g, Ciclev10021453m.g, Ciclev10029936m.g, Ciclev10017965m.g, Ciclev10012021m.g, Ciclev10007634m.g, Ciclev10001305m.g, Ciclev10016341m.g, Ciclev10028103m.g, Ciclev10010292m.g, Ciclev10007884m.g, Ciclev10009957m.g, Ciclev10017525m.g, Ciclev10001046m.g, Ciclev10027054m.g,
Ciclev10013657m.g, Ciclev10019387m.g, Ciclev10003313m.g, Ciclev10012061m.g, Ciclev10022194m.g, Ciclev10014399m.g, Ciclev10007154m.g, Ciclev10000941m.g, Ciclev10013735m.g, Ciclev10000747m.g, Ciclev10005824m.g, Ciclev10023969m.g, Ciclev10021376m.g, Ciclev10009475m.g, Ciclev10032834m.g, Ciclev10005905m.g, Ciclev10027934m.g, Ciclev10022654m.g, Ciclev10023980m.g, Ciclev10028776m.g, Ciclev10002376m.g, Ciclev10030821m.g, Ciclev10010713m.g, Ciclev10022148m.g, Ciclev10013785m.g,
Ciclev10022991m.g, Ciclev10010745m.g, Ciclev10027474m.g, Ciclev10003114m.g, Ciclev10016241m.g, Ciclev10006954m.g, Ciclev10031990m.g, Ciclev10007863m.g, Ciclev10000168m.g, Ciclev10025464m.g, Ciclev10033688m.g, Ciclev10024611m.g, Ciclev10018889m.g, Ciclev10012202m.g, Ciclev10031922m.g, Ciclev10009812m.g, Ciclev10013697m.g, Ciclev10031311m.g, Ciclev10013405m.g, Ciclev10007087m.g, Ciclev10026801m.g, Ciclev10010914m.g, Ciclev10006293m.g, Ciclev10026749m.g, Ciclev10010300m.g,
Ciclev10017368m.g, Ciclev10001083m.g, Ciclev10023212m.g, Ciclev10007818m.g, Ciclev10031826m.g, Ciclev10002719m.g, Ciclev10030362m.g, Ciclev10019205m.g, Ciclev10033694m.g, Ciclev10010866m.g, Ciclev10013214m.g, Ciclev10009140m.g, Ciclev10014410m.g, Ciclev10002108m.g, Ciclev10026557m.g, Ciclev10014051m.g, Ciclev10033480m.g, Ciclev10001235m.g, Ciclev10033911m.g, Ciclev10031476m.g, Ciclev10019014m.g
